Hydrogen sulfide biosynthesis in Petrotoga mobilis SJ95

Class: Sulfur metabolism. Proteins placed by automatic annotation (unreviewed entries).

Sub-pathway: sulfite from sulfate
Step 2 of 3: adenylyl-sulfate kinase (EC 2.7.1.25). Genes: cysC (Pmob_0712, A9BFU1)
  adenosine 5'-phosphosulfate + ATP = 3'-phosphoadenylyl sulfate + ADP + H(+) [RHEA:24152]
